Pathway: Valine, leucine and isoleucine biosynthesis - Crystallibacter crystallopoietes
KEGG pathway acry00290
Organism: Crystallibacter crystallopoietes (Prokaryotes > Bacteria > Actinomycetota > Crystallibacter)
Genes are placed on KEGG's reference pathway by orthology. The organism may not use every step.
Class: Metabolism > Amino acid metabolism

Valine/isoleucine biosynthesis, pyruvate => valine / 2-oxobutanoate => isoleucine (module M00019, complete in this genome):
(1) Pyruvate => (S)-2-Acetolactate. (S)-2-Acetolactate + CO2 <=> 2 Pyruvate (R00226, EC 2.2.1.6). Catalysed by acetolactate synthase I/II/III large subunit: AC20117_09360, AC20117_11055, AC20117_12100, AC20117_12730, AC20117_20415; acetolactate synthase I/III small subunit: AC20117_20410.
(2) (S)-2-Acetolactate <=> 3-Hydroxy-3-methyl-2-oxobutanoic acid (R05071, EC 1.1.1.86). Catalysed by ketol-acid reductoisomerase: AC20117_20405.
(3) 3-Hydroxy-3-methyl-2-oxobutanoic acid <=> (R)-2,3-Dihydroxy-3-methylbutanoate. (R)-2,3-Dihydroxy-3-methylbutanoate + NADP+ <=> 3-Hydroxy-3-methyl-2-oxobutanoic acid + NADPH + H+ (R04440, EC 1.1.1.86). Catalysed by ketol-acid reductoisomerase: AC20117_20405.
  Alternative to steps 2-3: (S)-2-Acetolactate => (R)-2,3-Dihydroxy-3-methylbutanoate. (R)-2,3-Dihydroxy-3-methylbutanoate + NADP+ <=> (S)-2-Acetolactate + NADPH + H+ (R04439, EC 1.1.1.86). Catalysed by ketol-acid reductoisomerase: AC20117_20405.
(4) (R)-2,3-Dihydroxy-3-methylbutanoate => 3-Methyl-2-oxobutanoic acid. (R)-2,3-Dihydroxy-3-methylbutanoate <=> 3-Methyl-2-oxobutanoic acid + H2O (R04441, EC 4.2.1.9). Catalysed by dihydroxy-acid dehydratase: AC20117_20420.
(5) 3-Methyl-2-oxobutanoic acid => L-Valine. L-Valine + 2-Oxoglutarate <=> 3-Methyl-2-oxobutanoic acid + L-Glutamate (R01214, EC 2.6.1.42). Catalysed by branched-chain amino acid aminotransferase: AC20117_06805, AC20117_20345.
(6) New starting compound: 2-Oxobutanoate => (S)-2-Aceto-2-hydroxybutanoate. Pyruvate + 2-Oxobutanoate <=> (S)-2-Aceto-2-hydroxybutanoate + CO2 (R08648, EC 2.2.1.6). Catalysed by acetolactate synthase I/II/III large subunit: AC20117_09360, AC20117_11055, AC20117_12100, AC20117_12730, AC20117_20415; acetolactate synthase I/III small subunit: AC20117_20410.
(7) (S)-2-Aceto-2-hydroxybutanoate <=> (R)-3-Hydroxy-3-methyl-2-oxopentanoate (R05069, EC 1.1.1.86). Catalysed by ketol-acid reductoisomerase: AC20117_20405.
(8) (R)-3-Hydroxy-3-methyl-2-oxopentanoate <=> (R)-2,3-Dihydroxy-3-methylpentanoate. (R)-2,3-Dihydroxy-3-methylpentanoate + NADP+ <=> (R)-3-Hydroxy-3-methyl-2-oxopentanoate + NADPH + H+ (R05068, EC 1.1.1.86). Catalysed by ketol-acid reductoisomerase: AC20117_20405.
(9) (R)-2,3-Dihydroxy-3-methylpentanoate => (S)-3-Methyl-2-oxopentanoic acid. (R)-2,3-Dihydroxy-3-methylpentanoate <=> (S)-3-Methyl-2-oxopentanoic acid + H2O (R05070, EC 4.2.1.9). Catalysed by dihydroxy-acid dehydratase: AC20117_20420.
(10) (S)-3-Methyl-2-oxopentanoic acid => L-Isoleucine. L-Isoleucine + 2-Oxoglutarate <=> (S)-3-Methyl-2-oxopentanoic acid + L-Glutamate (R02199, EC 2.6.1.42). Catalysed by branched-chain amino acid aminotransferase: AC20117_06805, AC20117_20345.

Leucine biosynthesis, 2-oxoisovalerate => 2-oxoisocaproate (module M00432, complete in this genome):
(1) 3-Methyl-2-oxobutanoic acid + Acetyl-CoA => alpha-Isopropylmalate. alpha-Isopropylmalate + CoA <=> Acetyl-CoA + 3-Methyl-2-oxobutanoic acid + H2O (R01213, EC 2.3.3.13). Catalysed by 2-isopropylmalate synthase: AC20117_18940.
(2) alpha-Isopropylmalate <=> (2R,3S)-3-Isopropylmalate. alpha-Isopropylmalate <=> 2-Isopropylmaleate + H2O (R03968, EC 4.2.1.33). Catalysed by 3-isopropylmalate/(R)-2-methylmalate dehydratase large subunit: AC20117_20275, AC20117_22645; 3-isopropylmalate/(R)-2-methylmalate dehydratase small subunit: AC20117_20270, AC20117_22640. Then: (2R,3S)-3-Isopropylmalate <=> 2-Isopropylmaleate + H2O (R04001, EC 4.2.1.33). Catalysed by 3-isopropylmalate/(R)-2-methylmalate dehydratase large subunit: AC20117_20275, AC20117_22645; 3-isopropylmalate/(R)-2-methylmalate dehydratase small subunit: AC20117_20270, AC20117_22640.
(3) (2R,3S)-3-Isopropylmalate => 4-Methyl-2-oxopentanoate. (2R,3S)-3-Isopropylmalate + NAD+ <=> (2S)-2-Isopropyl-3-oxosuccinate + NADH + H+ (R04426, EC 1.1.1.85). Catalysed by 3-isopropylmalate dehydrogenase: AC20117_04825, AC20117_12175, AC20117_20350, AC20117_22650. Then: 4-Methyl-2-oxopentanoate + CO2 <=> (2S)-2-Isopropyl-3-oxosuccinate (R01652). Non-enzymatic.

Isoleucine biosynthesis, pyruvate => 2-oxobutanoate (module M00535, partly present):
(1) Pyruvate => (R)-2-Methylmalate. Reaction R07399. No gene is listed for this step.
(2) (R)-2-Methylmalate => 2-Methylmaleate. (R)-2-Methylmalate <=> 2-Methylmaleate + H2O (R03896, EC 4.2.1.35). Catalysed by 3-isopropylmalate/(R)-2-methylmalate dehydratase large subunit: AC20117_20275, AC20117_22645; 3-isopropylmalate/(R)-2-methylmalate dehydratase small subunit: AC20117_20270, AC20117_22640.
(3) 2-Methylmaleate => D-erythro-3-Methylmalate. 2-Methylmaleate + H2O <=> D-erythro-3-Methylmalate (R03898, EC 4.2.1.35). Catalysed by 3-isopropylmalate/(R)-2-methylmalate dehydratase large subunit: AC20117_20275, AC20117_22645; 3-isopropylmalate/(R)-2-methylmalate dehydratase small subunit: AC20117_20270, AC20117_22640.
(4) D-erythro-3-Methylmalate => 2-Oxobutanoate. 2-Oxobutanoate + CO2 + NADH + H+ <=> D-erythro-3-Methylmalate + NAD+ (R00994, EC 1.1.1.85). Catalysed by 3-isopropylmalate dehydrogenase: AC20117_04825, AC20117_12175, AC20117_20350, AC20117_22650.

Further reactions:
  L-Threonine => 2-Oxobutanoate. L-Threonine <=> 2-Oxobutanoate + Ammonia (R00996, EC 4.3.1.19). Catalysed by threonine dehydratase: AC20117_13865.
  3-Methyl-2-oxobutanoic acid <=> L-Valine. L-Valine + Pyruvate <=> 3-Methyl-2-oxobutanoic acid + L-Alanine (R01215, EC 2.6.1.66). Catalysed by alanine-synthesizing transaminase: AC20117_00855.
  L-Leucine <=> 4-Methyl-2-oxopentanoate. L-Leucine + 2-Oxoglutarate <=> 4-Methyl-2-oxopentanoate + L-Glutamate (R01090, EC 2.6.1.42). Catalysed by branched-chain amino acid aminotransferase: AC20117_06805, AC20117_20345.

Modules complete in this genome:
  Valine/isoleucine biosynthesis, pyruvate => valine / 2-oxobutanoate => isoleucine (M00019)
  Isoleucine biosynthesis, threonine => 2-oxobutanoate => isoleucine (M00570)
  Leucine biosynthesis, 2-oxoisovalerate => 2-oxoisocaproate (M00432)
